Organism: Cohnella nanjingensis. Proteins placed by automatic annotation (unreviewed entries).

Sub-pathway: L-serine from 3-phospho-D-glycerate
Step 1 of 3: phosphoglycerate dehydrogenase (EC 1.1.1.95); 2-oxoglutarate reductase (EC 1.1.1.399). Genes: H7C19_26205 (A0A7X0RV65)
  (2R)-3-phosphoglycerate + NAD(+) = 3-phosphooxypyruvate + NADH + H(+) [RHEA:12641]
  (R)-2-hydroxyglutarate + NAD(+) = 2-oxoglutarate + NADH + H(+) [RHEA:49612]
Step 2 of 3: phosphoserine transaminase (EC 2.6.1.52). Genes: serC (H7C19_03005, A0A7X0RP40)
  O-phospho-L-serine + 2-oxoglutarate = 3-phosphooxypyruvate + L-glutamate [RHEA:14329]
  4-(phosphooxy)-L-threonine + 2-oxoglutarate = (R)-3-hydroxy-2-oxo-4-phosphooxybutanoate + L-glutamate [RHEA:16573]

Pathway: L-serine biosynthesis (amino-acid biosynthesis) in Cohnella nanjingensis.
